Organism: Pontixanthobacter luteolus. Proteins placed by automatic annotation (unreviewed entries).

Sub-pathway: acetoacetate and fumarate from L-phenylalanine
Step 1 of 6: phenylalanine 4-monooxygenase (EC 1.14.16.1). Genes: GRI43_09925 (A0A6I4V1H7)
  (6R)-L-erythro-5,6,7,8-tetrahydrobiopterin + L-phenylalanine + O2 = (4aS,6R)-4a-hydroxy-L-erythro-5,6,7,8-tetrahydrobiopterin + L-tyrosine [RHEA:20273]

Pathway: L-phenylalanine degradation (amino-acid degradation) in Pontixanthobacter luteolus.
